Pathway: Starch and sucrose metabolism - Romboutsia hominis
KEGG pathway rhom00500
Organism: Romboutsia hominis (Prokaryotes > Bacteria > Clostridia > Romboutsia)
Projected from a reference pathway through KEGG orthologs, so not all of it need apply to this organism.
Only part of this genome's gene assignments is listed here.
Class: Metabolism > Carbohydrate metabolism

Glycogen biosynthesis, glucose-1P => glycogen/starch (module M00854, complete in this genome):
1) D-Glucose 1-phosphate => UDP-glucose. Reaction R00289.
2) UDP-glucose => Amylose. Reaction R00292.
3) From the substrate of step 1: D-Glucose 1-phosphate => ADP-glucose. ATP + D-Glucose 1-phosphate <=> Diphosphate + ADP-glucose (R00948, EC 2.7.7.27). Catalysed by glucose-1-phosphate adenylyltransferase: FRIFI_0367.
4) ADP-glucose => Amylose. ADP-glucose + Amylose <=> ADP + Amylose (R02421, EC 2.4.1.21). Catalysed by starch synthase: FRIFI_0368.
5) Amylose <=> Starch (R02110, EC 2.4.1.18). Catalysed by 1,4-alpha-glucan branching enzyme: FRIFI_0365.

Glycogen degradation, glycogen => glucose-6P (module M00855, partly present):
1) Starch => D-Glucose 1-phosphate. Starch + Orthophosphate <=> Amylose + D-Glucose 1-phosphate (R02111, EC 2.4.1.1). Catalysed by glycogen phosphorylase: FRIFI_0369, FRIFI_2573; 4-alpha-glucanotransferase: FRIFI_2569.
2) D-Glucose 1-phosphate <=> D-Glucose 6-phosphate (R08639, EC 5.4.2.2). Catalysed by phosphoglucomutase: FRIFI_1806.

Further reactions:
D-Glucose => D-Glucose 6-phosphate. ATP + D-Glucose <=> ADP + D-Glucose 6-phosphate (R00299, EC 2.7.1.2). Catalysed by glucokinase: FRIFI_0553.
D-Glucose 6-phosphate <=> D-Fructose 6-phosphate (R00771, EC 5.3.1.9). Catalysed by glucose-6-phosphate isomerase: FRIFI_0126.
6-Phospho-beta-D-glucosyl-(1,4)-D-glucose => D-Glucose 6-phosphate + D-Glucose. 6-Phospho-beta-D-glucosyl-(1,4)-D-glucose + H2O <=> D-Glucose + D-Glucose 6-phosphate (R00839, EC 3.2.1.86). Catalysed by 6-phospho-beta-glucosidase: FRIFI_2539.
Maltose => D-Glucose + Amylose. Amylose + n D-Glucose <=> n Maltose (R05196, EC 2.4.1.25). Catalysed by 4-alpha-glucanotransferase: FRIFI_2569.

Modules complete in this genome:
Glycogen biosynthesis, glucose-1P => glycogen/starch (M00854)
